A KEGG organism pathway
Organism: Akkermansia massiliensis (Prokaryotes > Bacteria > Verrucomicrobiota > Akkermansia)
Derived from the reference map by orthology, which does not show that the pathway is active here.

Reaction sequence 1:
Step 1: alpha-D-Glucose => alpha-D-Glucose 6-phosphate. ATP + alpha-D-Glucose <=> ADP + alpha-D-Glucose 6-phosphate (R01786, EC 2.7.1.2). Catalysed by glucokinase: J5W79_00725, J5W79_04335.
Step 2: alpha-D-Glucose 6-phosphate <=> D-Fructose 6-phosphate (R13199, EC 5.3.1.9). Catalysed by glucose-6-phosphate isomerase: J5W79_11005.
Step 3: D-Fructose 6-phosphate => D-Fructose 1,6-bisphosphate. ATP + D-Fructose 6-phosphate <=> ADP + D-Fructose 1,6-bisphosphate (R00756, EC 2.7.1.11). Catalysed by 6-phosphofructokinase 1: J5W79_01375; ATP-dependent phosphofructokinase / diphosphate-dependent phosphofructokinase: J5W79_08570, J5W79_09760.
Step 4: D-Fructose 1,6-bisphosphate <=> Glycerone phosphate + D-Glyceraldehyde 3-phosphate (R01068, EC 4.1.2.13). Catalysed by fructose-bisphosphate aldolase, class II: fbaA (J5W79_06475).
Step 5: Glycerone phosphate <=> D-Glyceraldehyde 3-phosphate. D-Glyceraldehyde 3-phosphate <=> Glycerone phosphate (R01015, EC 5.3.1.1). Catalysed by triosephosphate isomerase (TIM): J5W79_07445.
Step 6: D-Glyceraldehyde 3-phosphate <=> 3-Phospho-D-glyceroyl phosphate. D-Glyceraldehyde 3-phosphate + Orthophosphate + NAD+ <=> 3-Phospho-D-glyceroyl phosphate + NADH + H+ (R01061, EC 1.2.1.12). Catalysed by glyceraldehyde 3-phosphate dehydrogenase (phosphorylating): gap (J5W79_08035).
Step 7: 3-Phospho-D-glyceroyl phosphate <=> 3-Phospho-D-glycerate. ATP + 3-Phospho-D-glycerate <=> ADP + 3-Phospho-D-glyceroyl phosphate (R01512, EC 2.7.2.3). Catalysed by phosphoglycerate kinase: J5W79_08040.
Step 8: 3-Phospho-D-glycerate <=> 2-Phospho-D-glycerate. 2-Phospho-D-glycerate <=> 3-Phospho-D-glycerate (R01518, EC 5.4.2.11, 5.4.2.12). Catalysed by 2,3-bisphosphoglycerate-dependent phosphoglycerate mutase: gpmA (J5W79_06190); 2,3-bisphosphoglycerate-independent phosphoglycerate mutase: J5W79_01975.
Step 9: 2-Phospho-D-glycerate <=> Phosphoenolpyruvate. 2-Phospho-D-glycerate <=> Phosphoenolpyruvate + H2O (R00658, EC 4.2.1.11). Catalysed by enolase 1/2/3: eno (J5W79_03970), eno (J5W79_05715).
Step 10: Phosphoenolpyruvate => Pyruvate. ATP + Pyruvate <=> ADP + Phosphoenolpyruvate (R00200, EC 2.7.1.40). Catalysed by pyruvate kinase: pyk (J5W79_02650).

Reaction sequence 2 (genes listed for only part of it):
Step 1: Pyruvate + Thiamin diphosphate => 2-(alpha-Hydroxyethyl)thiamine diphosphate. Reaction R00014. No gene is listed for this step.
Step 2: 2-(alpha-Hydroxyethyl)thiamine diphosphate + Enzyme N6-(lipoyl)lysine => [Dihydrolipoyllysine-residue acetyltransferase] S-acetyldihydrolipoyllysine + Thiamin diphosphate. Reaction R03270. No gene is listed for this step.
Step 3: [Dihydrolipoyllysine-residue acetyltransferase] S-acetyldihydrolipoyllysine <=> Acetyl-CoA + Enzyme N6-(dihydrolipoyl)lysine. Acetyl-CoA + Enzyme N6-(dihydrolipoyl)lysine <=> CoA + [Dihydrolipoyllysine-residue acetyltransferase] S-acetyldihydrolipoyllysine (R02569, EC 2.3.1.12). Catalysed by pyruvate dehydrogenase E2 component (dihydrolipoyllysine-residue acetyltransferase): J5W79_05115.
  Alternative to steps 1-3: Pyruvate => Acetyl-CoA. Pyruvate + CoA + NAD+ <=> Acetyl-CoA + CO2 + NADH + H+ (R00209, EC 1.2.1.104). Catalysed by dihydrolipoyl dehydrogenase: lpdA (J5W79_09875); pyruvate dehydrogenase E2 component (dihydrolipoyllysine-residue acetyltransferase): J5W79_05115. Alternatively: 2 Reduced ferredoxin + Acetyl-CoA + CO2 + 2 H+ <=> 2 Oxidized ferredoxin + Pyruvate + CoA (R01196, EC 1.2.7.1). Catalysed by pyruvate-ferredoxin/flavodoxin oxidoreductase: nifJ (J5W79_06015). Alternatively: Pyruvate + CoA + Oxidized flavodoxin <=> Acetyl-CoA + CO2 + Reduced flavodoxin (R10866, EC 1.2.8.1). Catalysed by pyruvate-ferredoxin/flavodoxin oxidoreductase: nifJ.
Step 4: Enzyme N6-(dihydrolipoyl)lysine <=> Enzyme N6-(lipoyl)lysine. Enzyme N6-(dihydrolipoyl)lysine + NAD+ <=> Enzyme N6-(lipoyl)lysine + NADH + H+ (R07618, EC 1.8.1.4). Catalysed by dihydrolipoyl dehydrogenase: lpdA.

Reaction sequence 3 (genes listed for only part of it):
Step 1: Oxaloacetate => Phosphoenolpyruvate. GTP + Oxaloacetate <=> GDP + Phosphoenolpyruvate + CO2 (R00431, EC 4.1.1.32). Catalysed by phosphoenolpyruvate carboxykinase (GTP): J5W79_03815. Alternatively: ITP + Oxaloacetate <=> IDP + Phosphoenolpyruvate + CO2 (R00726, EC 4.1.1.32). Catalysed by phosphoenolpyruvate carboxykinase (GTP): J5W79_03815.
Step 2: Phosphoenolpyruvate <=> 2-Phospho-D-glycerate. Reaction R00658 (eno), as in step 9 of reaction sequence 1.
Step 3: 2-Phospho-D-glycerate <=> 3-Phospho-D-glycerate. Reaction R01518 (gpmA, J5W79_01975), as in step 8 of reaction sequence 1.
Step 4: 3-Phospho-D-glycerate <=> 3-Phospho-D-glyceroyl phosphate. Reaction R01512 (J5W79_08040), as in step 7 of reaction sequence 1.
Step 5: 3-Phospho-D-glyceroyl phosphate <=> D-Glyceraldehyde 3-phosphate. Reaction R01061 (gap), as in step 6 of reaction sequence 1.
Step 6: D-Glyceraldehyde 3-phosphate <=> Glycerone phosphate. Reaction R01015 (J5W79_07445), as in step 5 of reaction sequence 1.
Step 7: Glycerone phosphate + D-Glyceraldehyde 3-phosphate <=> D-Fructose 1,6-bisphosphate. Reaction R01068 (fbaA), as in step 4 of reaction sequence 1.
Step 8: D-Fructose 1,6-bisphosphate => D-Fructose 6-phosphate. Reaction R00762. No gene is listed for this step.

Further reactions:
  alpha-D-Glucose <=> beta-D-Glucose (R01602, EC 5.1.3.3). Catalysed by aldose 1-epimerase: J5W79_07645.
  beta-D-Glucose => beta-D-Glucose 6-phosphate. ATP + beta-D-Glucose <=> ADP + beta-D-Glucose 6-phosphate (R01600, EC 2.7.1.2). Catalysed by glucokinase: J5W79_00725, J5W79_04335.
  alpha-D-Glucose 6-phosphate <=> beta-D-Glucose 6-phosphate (R02739, EC 5.1.3.15, 5.3.1.9). Catalysed by glucose-6-phosphate 1-epimerase: J5W79_03475; glucose-6-phosphate isomerase: J5W79_11005.
  alpha-D-Glucose 6-phosphate <=> beta-D-Fructose 6-phosphate (R02740, EC 5.3.1.9). Catalysed by glucose-6-phosphate isomerase: J5W79_11005.
  D-Fructose 6-phosphate <=> D-Fructose 1,6-bisphosphate. Diphosphate + D-Fructose 6-phosphate <=> Orthophosphate + D-Fructose 1,6-bisphosphate (R00764, EC 2.7.1.90). Catalysed by ATP-dependent phosphofructokinase / diphosphate-dependent phosphofructokinase: J5W79_08570, J5W79_09760.
  Pyruvate <=> Phosphoenolpyruvate. ATP + Pyruvate + Orthophosphate <=> AMP + Phosphoenolpyruvate + Diphosphate (R00206, EC 2.7.9.1). Catalysed by pyruvate, orthophosphate dikinase: J5W79_11015.
  Ethanol <=> Acetaldehyde. Ethanol + NAD+ <=> Acetaldehyde + NADH + H+ (R00754, EC 1.1.1.1). Catalysed by alcohol dehydrogenase: J5W79_11365, J5W79_12035.
  D-Glucose 1-phosphate <=> alpha-D-Glucose 6-phosphate (R00959, EC 5.4.2.2). Catalysed by phosphoglucomutase: J5W79_01075.

Name of this pathway: Glycolysis / Gluconeogenesis - Akkermansia massiliensis
KEGG pathway amak00010
Class: Metabolism > Carbohydrate metabolism

Modules complete in this genome:
  Glycolysis, core module involving three-carbon compounds (M00002)
  Glycolysis (Embden-Meyerhof pathway), glucose => pyruvate (M00001)
  Pyruvate oxidation, pyruvate => acetyl-CoA (M00307)
